Organism: Actinidia chinensis var. chinensis. Proteins placed by automatic annotation (unreviewed entries).

Member: L-gulonolactone oxidase (EC 1.1.3.8). Genes: CEY00_Acc22552 (A0A2R6Q2T6), CEY00_Acc07540 (A0A2R6RCF4), CEY00_Acc07539 (A0A2R6RCG7)
  L-gulono-1,4-lactone + O2 = L-ascorbate + H2O2 + H(+) [RHEA:32363]
Other members. Genes: CEY00_Acc23112 (A0A2R6Q4F8)

Pathway: L-ascorbate biosynthesis (cofactor biosynthesis) in Actinidia chinensis var. chinensis.
